A KEGG organism pathway
Organism: Verticillium dahliae (Eukaryotes > Fungi > Ascomycetes > Sordariomycetes)
Derived from the reference map by orthology, which does not show that the pathway is active here.

## Genes
  VDAG_05595: ubiquitin [K08770]
  VDAG_00364: ubiquitin [K02927]
  VDAG_10492: 40S ribosomal protein S27a [K02977]
  VDAG_00422: hypothetical protein [K03178; EC 6.2.1.45]
  VDAG_06406: DNA damage tolerance protein rad31 [K10684; EC 6.2.1.45]
  VDAG_07483: SUMO-activating enzyme subunit uba-2 [K10685; EC 6.2.1.45]
  VDAG_04243: NEDD8-activating enzyme E1 catalytic subunit [K10686; EC 6.2.1.64]
  VDAG_09023: ubiquitin-conjugating enzyme [K10573; EC 2.3.2.23]
  VDAG_00977: ubiquitin-conjugating enzyme [K06688; EC 2.3.2.23]

Name of this pathway: Ubiquitin mediated proteolysis - Verticillium dahliae
KEGG pathway vda04120
Class: Genetic Information Processing > Folding, sorting and degradation

Protein ubiquitination plays an important role in eukaryotic cellular processes. It mainly functions as a signal for 26S proteasome dependent protein degradation. The addition of ubiquitin to proteins being degraded is performed by a reaction cascade consisting of three enzymes, named E1 (ubiquitin activating enzyme), E2 (ubiquitin conjugating enzyme), and E3 (ubiquitin ligase). Each E3 has specificity to its substrate, or proteins to be targeted by ubiquitination. Many E3s are discovered in eukaryotes and they are classified into four types: HECT type, U-box type, single RING-finger type, and multi-subunit RING-finger type. Multi-subunit RING-finger E3s are exemplified by cullin-Rbx E3s and APC/C. They consist of a RING-finger-containing subunit (RBX1 or RBX2) that functions to bind E2s, a scaffold-like cullin molecule, adaptor proteins, and a target recognizing subunit that binds substrates.
